Ascorbate and aldarate metabolism - Thomasclavelia spiroformis
KEGG pathway tsf00053
Organism: Thomasclavelia spiroformis (Prokaryotes > Bacteria > other Bacillota > Thomasclavelia)
Derived from the reference map by orthology, which does not show that the pathway is active here.
Class: Metabolism > Carbohydrate metabolism

[UDP-GlcA/GalA biosynthesis, UDP-Glc => UDP-GlcA => UDP-GalA (module M00999, complete in this genome)]
(1) UDP-glucose => UDP-glucuronate. UDP-glucose + H2O + 2 NAD+ <=> UDP-glucuronate + 2 NADH + 2 H+ (R00286, EC 1.1.1.22). Catalysed by UDPglucose 6-dehydrogenase: NQ543_06855.
(2) UDP-glucuronate <=> UDP-D-galacturonate (R01385, EC 5.1.3.6). Catalysed by UDP-glucuronate 4-epimerase: NQ543_06860.

[Modules complete in this genome]
UDP-GlcA/GalA biosynthesis, UDP-Glc => UDP-GlcA => UDP-GalA (M00999)
